KBase model GCF_000230735.2: One carbon pool by folate
Organism: Natrinema pellirubrum DSM 15624
5 reactions and 3 genes.
The model file names no subsystems; reactions are grouped by the subsystem or pathway that their identifiers have in BiGG, VMH, KEGG or MetaCyc, so a group may be only a fragment of its pathway.

1. 5,10-methylenetetrahydrofolate:NADP+ oxidoreductase (rxn00907_c0), EC 1.5.1.5
   NADP + 5-10-Methylenetetrahydrofolate ⇌ NADPH + 5-10-Methenyltetrahydrofolate  (cytosol)
   Genes: NATPE_RS11805

2. 5,10-Methenyltetrahydrofolate 5-hydrolase(decyclizing) (rxn01211_c0), EC 3.5.4.9
   H2O + 5-10-Methenyltetrahydrofolate ⇌ H+ + 10-Formyltetrahydrofolate  (cytosol)
   Genes: NATPE_RS11805

3. 5,6,7,8-Tetrahydrofolate:NADP+ oxidoreductase (rxn00686_c0), EC 1.5.1.3
   NADP + Tetrahydrofolate ⇌ NADPH + H+ + Dihydrofolate  (cytosol)
   Genes: NATPE_RS11745 or folP [NATPE_RS10730]

4. Dihydrofolate:NADP+ oxidoreductase (rxn01602_c0), EC 1.5.1.3
   NADP + Dihydrofolate ⇌ NADPH + H+ + Folate  (cytosol)
   Genes: NATPE_RS11745 or folP [NATPE_RS10730]

5. 5-methyltetrahydrofolate:NAD+ oxidoreductase (rxn04954_c0), EC 1.5.1.20
   NADH + H+ + 5-10-Methylenetetrahydrofolate → NAD + 5-Methyltetrahydrofolate  (cytosol)

Genes: NATPE_RS11805, NATPE_RS11745, folP